1-deoxy-D-xylulose 5-phosphate biosynthesis in Halospina denitrificans

Class: Metabolic intermediate biosynthesis. Proteins placed by automatic annotation (unreviewed entries).

Sub-pathway: 1-deoxy-D-xylulose 5-phosphate from D-glyceraldehyde 3-phosphate and pyruvate
Step 1 of 1: 1-deoxy-D-xylulose-5-phosphate synthase (EC 2.2.1.7). Genes: dxs (DES49_2828, A0A4R7JJH0)
  D-glyceraldehyde 3-phosphate + pyruvate + H(+) = 1-deoxy-D-xylulose 5-phosphate + CO2 [RHEA:12605]
